RET signaling

Organism: Sus scrofa
Source: Reactome R-SSC-8853659

Inferred computationally, by protein orthology, from the curated human pathway; names of forms and residue numbers follow that pathway's proteins.

References, PMID: 9182803, 10958791, 8099202, 8114939, 10774729, 11182089, 9491986, 9192684, 7906866, 9407096, 8114940, 2406025, 8493557, 25838128, 8674117, 8114938, 7906417, 3078962, 8945474, 11641220, 17553423, 17036197, 8657309, 20064391, 15013219, 9883723, 16237148, 11713247, 16600854

Part of: Axon guidance

Steps in order:

Step 1. RET binds GFRA4
Reaction: GFRA4 + RET -> RET:GFRA4
Takes place in: plasma membrane
Where:
  RET:GFRA4 = complex of GFRA4, RET
References, PMID: 8674117, 10829012, 8657299, 3078962, 8945474, 11988777, 16979782, 10774729, 8657309, 9883723, 10545102, 9491986, 8493557
Next: step 2

Step 2. PSPN binds RET:GFRA4
Reaction: RET:GFRA4 [plasma membrane] + PSPN [extracellular region] -> RET:GFRA4:PSPN [plasma membrane]
Where:
  RET:GFRA4:PSPN = complex of RET:GFRA4, PSPN
References, PMID: 10958791, 9491986
Next: step 7

Step 3. RET binds GFRA1,GFRA3
Reaction: RET + GFRA1,GFRA3 -> RET:GFRA1,GFRA3
Takes place in: plasma membrane
Where:
  GFRA1,GFRA3 = any of GFRA1, GFRA3
  RET:GFRA1,GFRA3 = complex of RET, GFRA1,GFRA3
References, PMID: 8674117, 10829012, 8657299, 3078962, 8945474, 11988777, 16979782, 10774729, 8657309, 9883723, 10545102, 9491986, 9192684, 8493557
Next: step 4

Step 4. ARTN binds RET:GFRA1,GFRA3
Reaction: RET:GFRA1,GFRA3 [plasma membrane] + ARTN [extracellular region] -> RET:GFRA1,GFRA3:ARTN [plasma membrane]
Where:
  RET:GFRA1,GFRA3:ARTN = complex of RET:GFRA1,GFRA3, ARTN
References, PMID: 9883723
Next: step 7

Step 5. RET binds GFRA1,GFRA2
Reaction: GFRA1, GFRA2 + RET -> RET:GFRA1,GFRA2
Takes place in: plasma membrane
Where:
  GFRA1, GFRA2 = any of GFRA1, GFRA2
  RET:GFRA1,GFRA2 = complex of GFRA1, GFRA2, RET
References, PMID: 8674117, 10829012, 8657299, 3078962, 8945474, 11988777, 16979782, 10774729, 8657309, 9883723, 10545102, 9491986, 9192684, 8493557
Next: step 6

Step 6. GDNF,NRTN bind RET:GFRA1,GFRA2
Reaction: GDNF,NRTN [extracellular region] + RET:GFRA1,GFRA2 [plasma membrane] -> RET:GFRA1,GFRA2:GDNF,NRTN [plasma membrane]
Where:
  GDNF,NRTN = any of GDNF, NRTN
  RET:GFRA1,GFRA2:GDNF,NRTN = complex of GDNF,NRTN, RET:GFRA1,GFRA2
References, PMID: 8674117, 9182803, 9728913, 8657307, 9697851, 16481427, 8945474, 10069332, 8657308, 17553423, 20064391, 9192684, 10069331, 8657306, 9407096, 8493557
Next: step 7

Step 7. RET dimerizes
Reaction: 2 RET:GFRA:GDNF complexes -> 2x RET:GFRA:GDNF complexes
Takes place in: plasma membrane
Where:
  RET:GFRA:GDNF complexes = any of RET:GFRA1,GFRA3:ARTN, RET:GFRA1,GFRA2:GDNF,NRTN, RET:GFRA4:PSPN
  2x RET:GFRA:GDNF complexes = complex of 2 RET:GFRA:GDNF complexes
References, PMID: 7824936, 11491658, 15044950, 16732321, 11988777, 10356294
Next: step 8, step 24

Step 8. RET tyrosine phosphorylation
Reaction: 2x RET:GFRA:GDNF complexes [plasma membrane] + 30 ATP [cytosol] -> 30 ADP [cytosol] + 2x p-5Y-RET:GDNF:GFRA complexes [plasma membrane]
Catalysed by: 2x RET:GFRA:GDNF complexes [plasma membrane], transmembrane receptor protein tyrosine kinase activity (active unit: RET) (EC 2.7.10.1)
Where:
  2x p-5Y-RET:GDNF:GFRA complexes = complex of 2 p-5Y-RET:GFRA:GDNF complexes
  p-5Y-RET:GFRA:GDNF complexes = any of p-5Y-RET:GFRA1,GFRA3:ARTN, p-5Y-RET:GFRA1,GFRA2:GDNF,NRTN, p-5Y-RET:GFRA4:PSPN
  p-5Y-RET:GFRA1,GFRA3:ARTN = complex of p-5Y-RET:GFRA1,GFRA3, ARTN
  p-5Y-RET:GFRA1,GFRA3 = complex of p-5Y-RET, GFRA1,GFRA3
  p-5Y-RET: with O4'-phospho-L-tyrosine at 905, O4'-phospho-L-tyrosine at 981, O4'-phospho-L-tyrosine at 1062, O4'-phospho-L-tyrosine at 1096, O4'-phospho-L-tyrosine at 1015
  p-5Y-RET:GFRA1,GFRA2:GDNF,NRTN = complex of GDNF,NRTN, p-5Y-RET:GFRA1,GFRA2
  p-5Y-RET:GFRA1,GFRA2 = complex of p-5Y-RET, GFRA1, GFRA2
  p-5Y-RET:GFRA4:PSPN = complex of p-5Y-RET:GFRA4, PSPN
  p-5Y-RET:GFRA4 = complex of p-5Y-RET, GFRA4
References, PMID: 11237712, 11360177, 11470823, 8637703, 8798576, 10409632, 12771945, 20682772, 10652352, 23378586, 15286081, 10430490, 11182089, 12242309, 9627110, 11002419, 10531419, 9478934, 10208419, 11390647, 8995255, 14766744, 8570170, 11000521, 16847065, 9299438, 8662982, 10448070, 17036197, 15013219, 15569713, 20210798, 14711813, 10995764, 20877310
Next: step 21, step 11, step 17, step 22, step 20, step 19, step 23, step 9, step 18

Step 9. 2x p-5Y-RET:GDNF:GFRA complexes bind SHC1
Reaction: SHC1(1-583) [cytosol] + 2x p-5Y-RET:GDNF:GFRA complexes [plasma membrane] -> 2x p-5Y-RET:GDNF:GFRA complexes:SHC1 [plasma membrane]
Where:
  2x p-5Y-RET:GDNF:GFRA complexes:SHC1 = complex of SHC1(1-583), 2x p-5Y-RET:GDNF:GFRA complexes
References, PMID: 8663426, 11002419, 10995764, 9299438, 9047384
Next: step 10

Step 10. SHC1 in the RET complex is phosphorylated
Reaction: 2x p-5Y-RET:GDNF:GFRA complexes:SHC1 -> 2x p-5Y-RET:GDNF:GFRA complexes:p-Y349,Y350,Y427-SHC1
Takes place in: plasma membrane
Where:
  2x p-5Y-RET:GDNF:GFRA complexes:p-Y349,Y350,Y427-SHC1 = complex of phospho-SHC1(1-583) {O4'-phospho-L-tyrosine at 427, O4'-phospho-L-tyrosine at 349, O4'-phospho-L-tyrosine at 350}, 2x p-5Y-RET:GDNF:GFRA complexes
References, PMID: 10982827, 10995764, 11002419, 9764818
Next: step 11, step 16

Step 11. p-5Y-RET complexes bind GRB2
Reaction: GRB2-1 [cytosol] + p-5Y-RET:GDNF:GFRA complexes with and without p-SHC1 [plasma membrane] -> 2x p-5Y-RET:GDNF:GFRA complexes with, without p-SHC1:GRB2-1 [plasma membrane]
Where:
  p-5Y-RET:GDNF:GFRA complexes with and without p-SHC1 = any of 2x p-5Y-RET:GDNF:GFRA complexes:p-Y349,Y350,Y427-SHC1, 2x p-5Y-RET:GDNF:GFRA complexes
  2x p-5Y-RET:GDNF:GFRA complexes with, without p-SHC1:GRB2-1 = any of 2x p-5Y-RET:GDNF:GFRA complexes:p-Y349,Y350,Y427-SHC1:GRB2-1, 2x p-5Y-RET:GDNF:GFRA complexes:GRB2-1
  2x p-5Y-RET:GDNF:GFRA complexes:p-Y349,Y350,Y427-SHC1:GRB2-1 = complex of GRB2-1, 2x p-5Y-RET:GDNF:GFRA complexes:p-Y349,Y350,Y427-SHC1
  2x p-5Y-RET:GDNF:GFRA complexes:GRB2-1 = complex of GRB2-1, 2x p-5Y-RET:GDNF:GFRA complexes
References, PMID: 22871571, 10982827, 9885561, 11002419, 10995764
Next: step 12

Step 12. p-5Y-RET-GRB2-containing complexes bind GAB1,GAB2
Reaction: GAB1,GAB2 [cytosol] + 2x p-5Y-RET:GDNF:GFRA complexes with, without p-SHC1:GRB2-1 [plasma membrane] -> 2x p-5Y-RET:GDNF:GFRA complexes with, without p-SHC1:GRB2-1:GAB1,GAB2 [plasma membrane]
Where:
  GAB1,GAB2 = any of GAB1, GAB2
  2x p-5Y-RET:GDNF:GFRA complexes with, without p-SHC1:GRB2-1:GAB1,GAB2 = complex of GAB1,GAB2, 2x p-5Y-RET:GDNF:GFRA complexes with, without p-SHC1:GRB2-1
References, PMID: 22871571, 26095858, 9885561, 10995764, 11002419
Next: step 13

Step 13. GAB in p-5Y-RET:GDNF:GFRA complexes is phosphorylated
Reaction: 2x p-5Y-RET:GDNF:GFRA complexes with, without p-SHC1:GRB2-1:GAB1,GAB2 [plasma membrane] + 5 ATP [cytosol] -> 5 ADP [cytosol] + 2x p-5Y-RET:GDNF:GFRA complexes with, without p-SHC1:GRB2-1:p-5Y-GAB1,p-5Y-GAB2 [plasma membrane]
Where:
  2x p-5Y-RET:GDNF:GFRA complexes with, without p-SHC1:GRB2-1:p-5Y-GAB1,p-5Y-GAB2 = complex of 2x p-5Y-RET:GDNF:GFRA complexes with, without p-SHC1:GRB2-1, p-5Y-GAB1,p-5Y-GAB2
  p-5Y-GAB1,p-5Y-GAB2 = any of phospho-GAB1 {O4'-phospho-L-tyrosine at 627, O4'-phospho-L-tyrosine at 659, O4'-phospho-L-tyrosine at 447, O4'-phospho-L-tyrosine at 472, O4'-phospho-L-tyrosine at 589}, p-5Y-GAB2
  p-5Y-GAB2: with O4'-phospho-L-tyrosine at 452, O4'-phospho-L-tyrosine at 476, O4'-phospho-L-tyrosine at 584, O4'-phospho-L-tyrosine at 614, O4'-phospho-L-tyrosine at 643
References, PMID: 15550174, 16386802, 22871571, 15170389, 19909369, 26095858, 10788507, 10982827, 18950707, 11943184, 11334882, 10871282, 12628344, 9356464, 25528308, 9885561, 10995764, 11002419
Next: step 14, step 15

Step 14. p-5Y-GAB in the RET-GRB2-GAB complexes binds p85-PI3K
Reaction: 2x p-5Y-RET:GDNF:GFRA complexes with, without p-SHC1:GRB2-1:p-5Y-GAB1,p-5Y-GAB2 [plasma membrane] + p85-containing Class 1A PI3Ks [cytosol] -> 2x p-5Y-RET:GDNF:GFRA complexes with, without p-SHC1:GRB2-1:p-5Y-GAB1,p-5Y-GAB2:p85-containing Class 1A PI3Ks [plasma membrane]
Where:
  p85-containing Class 1A PI3Ks = any of PI3K alpha, PI3K beta, PI3K delta
  PI3K alpha = complex of PIK3CA, PI3K-regulatory subunits
  PI3K-regulatory subunits = any of PIK3R1, PIK3R2, PIK3R3
  PI3K beta = complex of PI3K-regulatory subunits, PIK3CB
  PI3K delta = complex of PI3K-regulatory subunits, PIK3CD
  2x p-5Y-RET:GDNF:GFRA complexes with, without p-SHC1:GRB2-1:p-5Y-GAB1,p-5Y-GAB2:p85-containing Class 1A PI3Ks = complex of 2x p-5Y-RET:GDNF:GFRA complexes with, without p-SHC1:GRB2-1:p-5Y-GAB1,p-5Y-GAB2, p85-containing Class 1A PI3Ks
References, PMID: 10448070, 2174051, 15550174, 18950707, 9356464, 8086005, 7876105, 11334882, 11002419, 10995764

Step 15. p-5Y-GAB in RET-GRB2-GAB complexes binds PTPN11
Reaction: 2x p-5Y-RET:GDNF:GFRA complexes with, without p-SHC1:GRB2-1:p-5Y-GAB1,p-5Y-GAB2 [plasma membrane] + PTPN11 [cytosol] -> 2x p-5Y-RET:GDNF:GFRA complexes with, without p-SHC1:GRB2-1:p-5Y-GAB1,p-5Y-GAB2:PTPN11 [plasma membrane]
Where:
  2x p-5Y-RET:GDNF:GFRA complexes with, without p-SHC1:GRB2-1:p-5Y-GAB1,p-5Y-GAB2:PTPN11 = complex of 2x p-5Y-RET:GDNF:GFRA complexes with, without p-SHC1:GRB2-1:p-5Y-GAB1,p-5Y-GAB2, PTPN11
References, PMID: 16386802, 9804835, 15170389, 10788507, 20682772, 11334882, 9885561, 10995764, 11002419, 10871282, 22015719

Step 16. 2x p-5Y-RET:GDNF:GFRA complexes:p-Y349,Y350,Y427-SHC1 binds GRB2-1:SOS1
Reaction: 2x p-5Y-RET:GDNF:GFRA complexes:p-Y349,Y350,Y427-SHC1 [plasma membrane] + GRB2-1:SOS1 [cytosol] -> 2x p-5Y-RET:GDNF:GFRA complexes:p-Y349,Y350,Y427-SHC1:GRB2-1:SOS1 [plasma membrane]
Where:
  GRB2-1:SOS1 = complex of SOS1, GRB2-1
  2x p-5Y-RET:GDNF:GFRA complexes:p-Y349,Y350,Y427-SHC1:GRB2-1:SOS1 = complex of 2x p-5Y-RET:GDNF:GFRA complexes:p-Y349,Y350,Y427-SHC1, GRB2-1:SOS1
References, PMID: 11607835, 8995255, 10409632, 8570170, 10995764, 11002419, 9299438
Leads on, in another pathway, to: RAS GEFs promote RAS nucleotide exchange (in RAF/MAP kinase cascade)

Step 17. 2x p-5Y-RET:GDNF:GFRA complexes bind RET interactors
Reaction: RET interactors [cytosol] + 2x p-5Y-RET:GDNF:GFRA complexes [plasma membrane] -> 2x p-5Y-RET:GDNF:GFRA complexes:RET interactors [plasma membrane]
Where:
  RET interactors = any of PDLIM7, MAPK7, IRS2, SHC3, PRKCA
  2x p-5Y-RET:GDNF:GFRA complexes:RET interactors = complex of RET interactors, 2x p-5Y-RET:GDNF:GFRA complexes
References, PMID: 11237712, 8662982, 15569713, 12242309, 12771945, 14766744, 11000521

Step 18. 2x p-5Y-RET:GDNF:GFRA complexes bind PLCgamma1
Reaction: PLCG1 [cytosol] + 2x p-5Y-RET:GDNF:GFRA complexes [plasma membrane] -> 2x p-5Y-RET:GDNF:GFRA complexes:PLCG1 [plasma membrane]
Where:
  2x p-5Y-RET:GDNF:GFRA complexes:PLCG1 = complex of PLCG1, 2x p-5Y-RET:GDNF:GFRA complexes
References, PMID: 8628282, 22355350

Step 19. 2x p-5Y-RET:GDNF:GFRA complexes bind GRB2-1:SOS1
Reaction: 2x p-5Y-RET:GDNF:GFRA complexes [plasma membrane] + GRB2-1:SOS1 [cytosol] -> 2x p-5Y-RET:GDNF:GFRA complexes:GRB2-1:SOS1 [plasma membrane]
Where:
  2x p-5Y-RET:GDNF:GFRA complexes:GRB2-1:SOS1 = complex of 2x p-5Y-RET:GDNF:GFRA complexes, GRB2-1:SOS1
References, PMID: 11607835, 8995255, 10409632, 8570170, 9764818, 10995764, 11002419, 9299438
Leads on, in another pathway, to: RAS GEFs promote RAS nucleotide exchange (in RAF/MAP kinase cascade)

Step 20. 2x p-5Y-RET:GDNF:GFRA complexes bind SRC1, RAP1GAP
Reaction: 2x p-5Y-RET:GDNF:GFRA complexes [plasma membrane] + SRC-1, RAP1GAP [cytosol] -> 2x p-5Y-RET:GDNF:GFRA complexes:SRC-1,RAP1GAP [plasma membrane]
Where:
  SRC-1, RAP1GAP = any of RAP1GAP, SRC-2
  2x p-5Y-RET:GDNF:GFRA complexes:SRC-1,RAP1GAP = complex of 2x p-5Y-RET:GDNF:GFRA complexes, SRC-1, RAP1GAP
References, PMID: 14766744, 20877310

Step 21. 2x p-5Y-RET:GDNF:GFRA complexes bind GRB7,10
Reaction: GRB7,GRB10 [cytosol] + 2x p-5Y-RET:GDNF:GFRA complexes [plasma membrane] -> 2x p-5Y-RET:GDNF:GFRA complexes:GRB7,GRB10 [plasma membrane]
Where:
  GRB7,GRB10 = any of GRB10, GRB7
  2x p-5Y-RET:GDNF:GFRA complexes:GRB7,GRB10 = complex of GRB7,GRB10, 2x p-5Y-RET:GDNF:GFRA complexes
References, PMID: 8631863, 7665556

Step 22. 2x p-5Y-RET:GDNF:GFRA complexes bind FRS2
Reaction: FRS2(1-508) + 2x p-5Y-RET:GDNF:GFRA complexes -> 2x p-5Y-RET:GDNF:GFRA complexes:FRS2
Takes place in: plasma membrane
Where:
  2x p-5Y-RET:GDNF:GFRA complexes:FRS2 = complex of FRS2(1-508), 2x p-5Y-RET:GDNF:GFRA complexes
References, PMID: 11360177, 11390647, 11182089, 16847065

Step 23. 2x p-5Y-RET:GDNF:GFRA complexes binds DOK1,DOK2,DOK4,DOK5,DOK6
Reaction: DOK1,DOK2,DOK4,DOK5,DOK6 [cytosol] + 2x p-5Y-RET:GDNF:GFRA complexes [plasma membrane] -> 2x p-5Y-RET:GDNF:GFRA complexes:DOK1,DOK2,DOK4,DOK5,DOK6 [plasma membrane]
Where:
  DOK1,DOK2,DOK4,DOK5,DOK6 = any of DOK1, DOK2, DOK4, DOK5, DOK6
  2x p-5Y-RET:GDNF:GFRA complexes:DOK1,DOK2,DOK4,DOK5,DOK6 = complex of DOK1,DOK2,DOK4,DOK5,DOK6, 2x p-5Y-RET:GDNF:GFRA complexes
References, PMID: 11470823, 15286081, 20210798

Step 24. PKA phosphorylates RET:GDNF:GFRA dimer
Reaction: 2x RET:GFRA:GDNF complexes [plasma membrane] + 6 ATP [cytosol] -> 6 ADP [cytosol] + 2x RET:GFRA:GDNF complexes [plasma membrane]
Catalysed by: Protein kinase A catalytic subunit [cytosol], protein serine/threonine kinase activity (EC 2.7.11.-)
Where:
  Protein kinase A catalytic subunit = any of PRKACA
References, PMID: 17050626, 11886862, 20682772

Participating genes (38): A0A5K1UB41, ARTN, DOK1, DOK2, DOK4, DOK5, DOK6, FRS2, GAB1, GAB2, GDNF, GFRA1, GFRA2, GFRA3, GFRA4, GRB10, GRB2, GRB7, IRS2, MAPK7, NRTN, PDLIM7, PIK3CB, PIK3CD, PIK3R1, PIK3R2, PIK3R3, PLCG1, PRKACA, PRKCA, PSPN, PTPN11, RAP1GAP, RET, SHC1, SHC3, SOS1, SRC